Organism: Populus trichocarpa
Source: MapMan bin assignment (PLAZA 5.0)

Genes assigned to this bin (1):
- LOC7457580 (protein MHF1 homolog)

MapMan bin: Cell cycle organisation > mitosis and meiosis > meiotic recombination > meiotic crossover > FANCM-MHF DNA remodeling complex > component MHF1
Identifier: 13.3.5.5.4.2
Parent bin: Cell cycle organisation > mitosis and meiosis > meiotic recombination > meiotic crossover > FANCM-MHF DNA remodeling complex
